A KEGG organism pathway
Organism: Pseudomonas gorinensis (Prokaryotes > Bacteria > other Gammaproteobacteria > Pseudomonas)
The steps and any description are KEGG's general ones. This genome's genes are matched to them by orthology.
Only part of this genome's gene assignments is listed here.

Reactions:
  1-(1-Alkenyl)-sn-glycero-3-phosphocholine => sn-Glycero-3-phosphocholine. 1-(1-Alkenyl)-sn-glycero-3-phosphocholine + H2O <=> Aldehyde + sn-Glycero-3-phosphocholine (R02745, EC 3.3.2.2). Catalysed by alkenylglycerophosphocholine hydrolase: U771_06495.
  sn-Glycero-3-phosphoethanolamine => 1-(1-Alkenyl)-sn-glycero-3-phosphoethanolamine. 1-(1-Alkenyl)-sn-glycero-3-phosphoethanolamine + H2O <=> Aldehyde + sn-Glycero-3-phosphoethanolamine (R03415, EC 3.3.2.2). Catalysed by alkenylglycerophosphocholine hydrolase: U771_06495.

Name of this pathway: Ether lipid metabolism - Pseudomonas gorinensis
KEGG pathway psk00565
Class: Metabolism > Lipid metabolism
